Regulon: evm_27.TU.AmTr_v1.0_scaffold00001.409 targets (part 8 of 15)
Species: Amborella trichopoda
Database: PlantRegMap
Method: promoter scan with the factor's binding motif, no further support

Genes with the motif in their promoter, continued:
evm_27.TU.AmTr_v1.0_scaffold00044.186, evm_27.TU.AmTr_v1.0_scaffold00044.187, evm_27.TU.AmTr_v1.0_scaffold00044.188, evm_27.TU.AmTr_v1.0_scaffold00044.19, evm_27.TU.AmTr_v1.0_scaffold00044.191, evm_27.TU.AmTr_v1.0_scaffold00044.192, evm_27.TU.AmTr_v1.0_scaffold00044.196, evm_27.TU.AmTr_v1.0_scaffold00044.20, evm_27.TU.AmTr_v1.0_scaffold00044.202, evm_27.TU.AmTr_v1.0_scaffold00044.206, evm_27.TU.AmTr_v1.0_scaffold00044.207, evm_27.TU.AmTr_v1.0_scaffold00044.208, evm_27.TU.AmTr_v1.0_scaffold00044.21, evm_27.TU.AmTr_v1.0_scaffold00044.216, evm_27.TU.AmTr_v1.0_scaffold00044.217, evm_27.TU.AmTr_v1.0_scaffold00044.219, evm_27.TU.AmTr_v1.0_scaffold00044.223, evm_27.TU.AmTr_v1.0_scaffold00044.224, evm_27.TU.AmTr_v1.0_scaffold00044.225, evm_27.TU.AmTr_v1.0_scaffold00044.232, evm_27.TU.AmTr_v1.0_scaffold00044.234, evm_27.TU.AmTr_v1.0_scaffold00044.235, evm_27.TU.AmTr_v1.0_scaffold00044.236, evm_27.TU.AmTr_v1.0_scaffold00044.237, evm_27.TU.AmTr_v1.0_scaffold00044.238,
evm_27.TU.AmTr_v1.0_scaffold00044.239, evm_27.TU.AmTr_v1.0_scaffold00044.24, evm_27.TU.AmTr_v1.0_scaffold00044.241, evm_27.TU.AmTr_v1.0_scaffold00044.242, evm_27.TU.AmTr_v1.0_scaffold00044.243, evm_27.TU.AmTr_v1.0_scaffold00044.249, evm_27.TU.AmTr_v1.0_scaffold00044.25, evm_27.TU.AmTr_v1.0_scaffold00044.253, evm_27.TU.AmTr_v1.0_scaffold00044.28, evm_27.TU.AmTr_v1.0_scaffold00044.29, evm_27.TU.AmTr_v1.0_scaffold00044.3, evm_27.TU.AmTr_v1.0_scaffold00044.30, evm_27.TU.AmTr_v1.0_scaffold00044.32, evm_27.TU.AmTr_v1.0_scaffold00044.33, evm_27.TU.AmTr_v1.0_scaffold00044.38, evm_27.TU.AmTr_v1.0_scaffold00044.4, evm_27.TU.AmTr_v1.0_scaffold00044.40, evm_27.TU.AmTr_v1.0_scaffold00044.41, evm_27.TU.AmTr_v1.0_scaffold00044.43, evm_27.TU.AmTr_v1.0_scaffold00044.46, evm_27.TU.AmTr_v1.0_scaffold00044.47, evm_27.TU.AmTr_v1.0_scaffold00044.52, evm_27.TU.AmTr_v1.0_scaffold00044.53, evm_27.TU.AmTr_v1.0_scaffold00044.58, evm_27.TU.AmTr_v1.0_scaffold00044.59,
evm_27.TU.AmTr_v1.0_scaffold00044.65, evm_27.TU.AmTr_v1.0_scaffold00044.66, evm_27.TU.AmTr_v1.0_scaffold00044.67, evm_27.TU.AmTr_v1.0_scaffold00044.68, evm_27.TU.AmTr_v1.0_scaffold00044.69, evm_27.TU.AmTr_v1.0_scaffold00044.7, evm_27.TU.AmTr_v1.0_scaffold00044.70, evm_27.TU.AmTr_v1.0_scaffold00044.71, evm_27.TU.AmTr_v1.0_scaffold00044.74, evm_27.TU.AmTr_v1.0_scaffold00044.76, evm_27.TU.AmTr_v1.0_scaffold00044.80, evm_27.TU.AmTr_v1.0_scaffold00044.82, evm_27.TU.AmTr_v1.0_scaffold00044.83, evm_27.TU.AmTr_v1.0_scaffold00044.89, evm_27.TU.AmTr_v1.0_scaffold00044.9, evm_27.TU.AmTr_v1.0_scaffold00044.90, evm_27.TU.AmTr_v1.0_scaffold00044.91, evm_27.TU.AmTr_v1.0_scaffold00044.93, evm_27.TU.AmTr_v1.0_scaffold00044.95, evm_27.TU.AmTr_v1.0_scaffold00045.103, evm_27.TU.AmTr_v1.0_scaffold00045.104, evm_27.TU.AmTr_v1.0_scaffold00045.105, evm_27.TU.AmTr_v1.0_scaffold00045.109, evm_27.TU.AmTr_v1.0_scaffold00045.112, evm_27.TU.AmTr_v1.0_scaffold00045.114,
evm_27.TU.AmTr_v1.0_scaffold00045.117, evm_27.TU.AmTr_v1.0_scaffold00045.119, evm_27.TU.AmTr_v1.0_scaffold00045.12, evm_27.TU.AmTr_v1.0_scaffold00045.120, evm_27.TU.AmTr_v1.0_scaffold00045.121, evm_27.TU.AmTr_v1.0_scaffold00045.126, evm_27.TU.AmTr_v1.0_scaffold00045.128, evm_27.TU.AmTr_v1.0_scaffold00045.13, evm_27.TU.AmTr_v1.0_scaffold00045.130, evm_27.TU.AmTr_v1.0_scaffold00045.131, evm_27.TU.AmTr_v1.0_scaffold00045.132, evm_27.TU.AmTr_v1.0_scaffold00045.134, evm_27.TU.AmTr_v1.0_scaffold00045.135, evm_27.TU.AmTr_v1.0_scaffold00045.136, evm_27.TU.AmTr_v1.0_scaffold00045.138, evm_27.TU.AmTr_v1.0_scaffold00045.139, evm_27.TU.AmTr_v1.0_scaffold00045.14, evm_27.TU.AmTr_v1.0_scaffold00045.140, evm_27.TU.AmTr_v1.0_scaffold00045.141, evm_27.TU.AmTr_v1.0_scaffold00045.143, evm_27.TU.AmTr_v1.0_scaffold00045.147, evm_27.TU.AmTr_v1.0_scaffold00045.148, evm_27.TU.AmTr_v1.0_scaffold00045.15, evm_27.TU.AmTr_v1.0_scaffold00045.150, evm_27.TU.AmTr_v1.0_scaffold00045.151,
evm_27.TU.AmTr_v1.0_scaffold00045.157, evm_27.TU.AmTr_v1.0_scaffold00045.158, evm_27.TU.AmTr_v1.0_scaffold00045.159, evm_27.TU.AmTr_v1.0_scaffold00045.16, evm_27.TU.AmTr_v1.0_scaffold00045.163, evm_27.TU.AmTr_v1.0_scaffold00045.166, evm_27.TU.AmTr_v1.0_scaffold00045.170, evm_27.TU.AmTr_v1.0_scaffold00045.171, evm_27.TU.AmTr_v1.0_scaffold00045.172, evm_27.TU.AmTr_v1.0_scaffold00045.173, evm_27.TU.AmTr_v1.0_scaffold00045.174, evm_27.TU.AmTr_v1.0_scaffold00045.175, evm_27.TU.AmTr_v1.0_scaffold00045.177, evm_27.TU.AmTr_v1.0_scaffold00045.179, evm_27.TU.AmTr_v1.0_scaffold00045.180, evm_27.TU.AmTr_v1.0_scaffold00045.181, evm_27.TU.AmTr_v1.0_scaffold00045.182, evm_27.TU.AmTr_v1.0_scaffold00045.186, evm_27.TU.AmTr_v1.0_scaffold00045.187, evm_27.TU.AmTr_v1.0_scaffold00045.188, evm_27.TU.AmTr_v1.0_scaffold00045.189, evm_27.TU.AmTr_v1.0_scaffold00045.191, evm_27.TU.AmTr_v1.0_scaffold00045.20, evm_27.TU.AmTr_v1.0_scaffold00045.200, evm_27.TU.AmTr_v1.0_scaffold00045.201,
evm_27.TU.AmTr_v1.0_scaffold00045.202, evm_27.TU.AmTr_v1.0_scaffold00045.206, evm_27.TU.AmTr_v1.0_scaffold00045.207, evm_27.TU.AmTr_v1.0_scaffold00045.209, evm_27.TU.AmTr_v1.0_scaffold00045.212, evm_27.TU.AmTr_v1.0_scaffold00045.213, evm_27.TU.AmTr_v1.0_scaffold00045.214, evm_27.TU.AmTr_v1.0_scaffold00045.215, evm_27.TU.AmTr_v1.0_scaffold00045.216, evm_27.TU.AmTr_v1.0_scaffold00045.218, evm_27.TU.AmTr_v1.0_scaffold00045.221, evm_27.TU.AmTr_v1.0_scaffold00045.226, evm_27.TU.AmTr_v1.0_scaffold00045.229, evm_27.TU.AmTr_v1.0_scaffold00045.23, evm_27.TU.AmTr_v1.0_scaffold00045.230, evm_27.TU.AmTr_v1.0_scaffold00045.231, evm_27.TU.AmTr_v1.0_scaffold00045.232, evm_27.TU.AmTr_v1.0_scaffold00045.233, evm_27.TU.AmTr_v1.0_scaffold00045.238, evm_27.TU.AmTr_v1.0_scaffold00045.239, evm_27.TU.AmTr_v1.0_scaffold00045.24, evm_27.TU.AmTr_v1.0_scaffold00045.240, evm_27.TU.AmTr_v1.0_scaffold00045.241, evm_27.TU.AmTr_v1.0_scaffold00045.242, evm_27.TU.AmTr_v1.0_scaffold00045.245,
evm_27.TU.AmTr_v1.0_scaffold00045.247, evm_27.TU.AmTr_v1.0_scaffold00045.248, evm_27.TU.AmTr_v1.0_scaffold00045.250, evm_27.TU.AmTr_v1.0_scaffold00045.254, evm_27.TU.AmTr_v1.0_scaffold00045.255, evm_27.TU.AmTr_v1.0_scaffold00045.257, evm_27.TU.AmTr_v1.0_scaffold00045.258, evm_27.TU.AmTr_v1.0_scaffold00045.259, evm_27.TU.AmTr_v1.0_scaffold00045.261, evm_27.TU.AmTr_v1.0_scaffold00045.262, evm_27.TU.AmTr_v1.0_scaffold00045.266, evm_27.TU.AmTr_v1.0_scaffold00045.267, evm_27.TU.AmTr_v1.0_scaffold00045.27, evm_27.TU.AmTr_v1.0_scaffold00045.270, evm_27.TU.AmTr_v1.0_scaffold00045.271, evm_27.TU.AmTr_v1.0_scaffold00045.275, evm_27.TU.AmTr_v1.0_scaffold00045.277, evm_27.TU.AmTr_v1.0_scaffold00045.278, evm_27.TU.AmTr_v1.0_scaffold00045.28, evm_27.TU.AmTr_v1.0_scaffold00045.281, evm_27.TU.AmTr_v1.0_scaffold00045.285, evm_27.TU.AmTr_v1.0_scaffold00045.289, evm_27.TU.AmTr_v1.0_scaffold00045.290, evm_27.TU.AmTr_v1.0_scaffold00045.291, evm_27.TU.AmTr_v1.0_scaffold00045.293,
evm_27.TU.AmTr_v1.0_scaffold00045.297, evm_27.TU.AmTr_v1.0_scaffold00045.3, evm_27.TU.AmTr_v1.0_scaffold00045.301, evm_27.TU.AmTr_v1.0_scaffold00045.304, evm_27.TU.AmTr_v1.0_scaffold00045.307, evm_27.TU.AmTr_v1.0_scaffold00045.309, evm_27.TU.AmTr_v1.0_scaffold00045.31, evm_27.TU.AmTr_v1.0_scaffold00045.310, evm_27.TU.AmTr_v1.0_scaffold00045.313, evm_27.TU.AmTr_v1.0_scaffold00045.314, evm_27.TU.AmTr_v1.0_scaffold00045.315, evm_27.TU.AmTr_v1.0_scaffold00045.317, evm_27.TU.AmTr_v1.0_scaffold00045.318, evm_27.TU.AmTr_v1.0_scaffold00045.319, evm_27.TU.AmTr_v1.0_scaffold00045.325, evm_27.TU.AmTr_v1.0_scaffold00045.327, evm_27.TU.AmTr_v1.0_scaffold00045.329, evm_27.TU.AmTr_v1.0_scaffold00045.33, evm_27.TU.AmTr_v1.0_scaffold00045.331, evm_27.TU.AmTr_v1.0_scaffold00045.332, evm_27.TU.AmTr_v1.0_scaffold00045.333, evm_27.TU.AmTr_v1.0_scaffold00045.334, evm_27.TU.AmTr_v1.0_scaffold00045.335, evm_27.TU.AmTr_v1.0_scaffold00045.336, evm_27.TU.AmTr_v1.0_scaffold00045.337,
evm_27.TU.AmTr_v1.0_scaffold00045.340, evm_27.TU.AmTr_v1.0_scaffold00045.341, evm_27.TU.AmTr_v1.0_scaffold00045.344, evm_27.TU.AmTr_v1.0_scaffold00045.345, evm_27.TU.AmTr_v1.0_scaffold00045.35, evm_27.TU.AmTr_v1.0_scaffold00045.37, evm_27.TU.AmTr_v1.0_scaffold00045.43, evm_27.TU.AmTr_v1.0_scaffold00045.47, evm_27.TU.AmTr_v1.0_scaffold00045.48, evm_27.TU.AmTr_v1.0_scaffold00045.49, evm_27.TU.AmTr_v1.0_scaffold00045.5, evm_27.TU.AmTr_v1.0_scaffold00045.54, evm_27.TU.AmTr_v1.0_scaffold00045.56, evm_27.TU.AmTr_v1.0_scaffold00045.6, evm_27.TU.AmTr_v1.0_scaffold00045.60, evm_27.TU.AmTr_v1.0_scaffold00045.61, evm_27.TU.AmTr_v1.0_scaffold00045.62, evm_27.TU.AmTr_v1.0_scaffold00045.63, evm_27.TU.AmTr_v1.0_scaffold00045.64, evm_27.TU.AmTr_v1.0_scaffold00045.66, evm_27.TU.AmTr_v1.0_scaffold00045.67, evm_27.TU.AmTr_v1.0_scaffold00045.7, evm_27.TU.AmTr_v1.0_scaffold00045.70, evm_27.TU.AmTr_v1.0_scaffold00045.71, evm_27.TU.AmTr_v1.0_scaffold00045.72,
evm_27.TU.AmTr_v1.0_scaffold00045.73, evm_27.TU.AmTr_v1.0_scaffold00045.75, evm_27.TU.AmTr_v1.0_scaffold00045.76, evm_27.TU.AmTr_v1.0_scaffold00045.78, evm_27.TU.AmTr_v1.0_scaffold00045.79, evm_27.TU.AmTr_v1.0_scaffold00045.81, evm_27.TU.AmTr_v1.0_scaffold00045.85, evm_27.TU.AmTr_v1.0_scaffold00045.90, evm_27.TU.AmTr_v1.0_scaffold00045.92, evm_27.TU.AmTr_v1.0_scaffold00045.93, evm_27.TU.AmTr_v1.0_scaffold00045.94, evm_27.TU.AmTr_v1.0_scaffold00045.95, evm_27.TU.AmTr_v1.0_scaffold00045.96, evm_27.TU.AmTr_v1.0_scaffold00046.1, evm_27.TU.AmTr_v1.0_scaffold00046.102, evm_27.TU.AmTr_v1.0_scaffold00046.105, evm_27.TU.AmTr_v1.0_scaffold00046.107, evm_27.TU.AmTr_v1.0_scaffold00046.108, evm_27.TU.AmTr_v1.0_scaffold00046.11, evm_27.TU.AmTr_v1.0_scaffold00046.111, evm_27.TU.AmTr_v1.0_scaffold00046.112, evm_27.TU.AmTr_v1.0_scaffold00046.12, evm_27.TU.AmTr_v1.0_scaffold00046.122, evm_27.TU.AmTr_v1.0_scaffold00046.123, evm_27.TU.AmTr_v1.0_scaffold00046.124,
evm_27.TU.AmTr_v1.0_scaffold00046.125, evm_27.TU.AmTr_v1.0_scaffold00046.126, evm_27.TU.AmTr_v1.0_scaffold00046.127, evm_27.TU.AmTr_v1.0_scaffold00046.128, evm_27.TU.AmTr_v1.0_scaffold00046.131, evm_27.TU.AmTr_v1.0_scaffold00046.134, evm_27.TU.AmTr_v1.0_scaffold00046.139, evm_27.TU.AmTr_v1.0_scaffold00046.14, evm_27.TU.AmTr_v1.0_scaffold00046.140, evm_27.TU.AmTr_v1.0_scaffold00046.142, evm_27.TU.AmTr_v1.0_scaffold00046.143, evm_27.TU.AmTr_v1.0_scaffold00046.144, evm_27.TU.AmTr_v1.0_scaffold00046.145, evm_27.TU.AmTr_v1.0_scaffold00046.150, evm_27.TU.AmTr_v1.0_scaffold00046.151, evm_27.TU.AmTr_v1.0_scaffold00046.153, evm_27.TU.AmTr_v1.0_scaffold00046.158, evm_27.TU.AmTr_v1.0_scaffold00046.159, evm_27.TU.AmTr_v1.0_scaffold00046.16, evm_27.TU.AmTr_v1.0_scaffold00046.160, evm_27.TU.AmTr_v1.0_scaffold00046.161, evm_27.TU.AmTr_v1.0_scaffold00046.167, evm_27.TU.AmTr_v1.0_scaffold00046.169, evm_27.TU.AmTr_v1.0_scaffold00046.171, evm_27.TU.AmTr_v1.0_scaffold00046.173,
evm_27.TU.AmTr_v1.0_scaffold00046.175, evm_27.TU.AmTr_v1.0_scaffold00046.178, evm_27.TU.AmTr_v1.0_scaffold00046.180, evm_27.TU.AmTr_v1.0_scaffold00046.19, evm_27.TU.AmTr_v1.0_scaffold00046.2, evm_27.TU.AmTr_v1.0_scaffold00046.23, evm_27.TU.AmTr_v1.0_scaffold00046.24, evm_27.TU.AmTr_v1.0_scaffold00046.26, evm_27.TU.AmTr_v1.0_scaffold00046.27, evm_27.TU.AmTr_v1.0_scaffold00046.28, evm_27.TU.AmTr_v1.0_scaffold00046.3, evm_27.TU.AmTr_v1.0_scaffold00046.30, evm_27.TU.AmTr_v1.0_scaffold00046.31, evm_27.TU.AmTr_v1.0_scaffold00046.33, evm_27.TU.AmTr_v1.0_scaffold00046.35, evm_27.TU.AmTr_v1.0_scaffold00046.37, evm_27.TU.AmTr_v1.0_scaffold00046.38, evm_27.TU.AmTr_v1.0_scaffold00046.40, evm_27.TU.AmTr_v1.0_scaffold00046.43, evm_27.TU.AmTr_v1.0_scaffold00046.51, evm_27.TU.AmTr_v1.0_scaffold00046.56, evm_27.TU.AmTr_v1.0_scaffold00046.6, evm_27.TU.AmTr_v1.0_scaffold00046.60, evm_27.TU.AmTr_v1.0_scaffold00046.61, evm_27.TU.AmTr_v1.0_scaffold00046.62,
evm_27.TU.AmTr_v1.0_scaffold00046.63, evm_27.TU.AmTr_v1.0_scaffold00046.67, evm_27.TU.AmTr_v1.0_scaffold00046.69, evm_27.TU.AmTr_v1.0_scaffold00046.7, evm_27.TU.AmTr_v1.0_scaffold00046.70, evm_27.TU.AmTr_v1.0_scaffold00046.71, evm_27.TU.AmTr_v1.0_scaffold00046.72, evm_27.TU.AmTr_v1.0_scaffold00046.73, evm_27.TU.AmTr_v1.0_scaffold00046.76, evm_27.TU.AmTr_v1.0_scaffold00046.77, evm_27.TU.AmTr_v1.0_scaffold00046.79, evm_27.TU.AmTr_v1.0_scaffold00046.8, evm_27.TU.AmTr_v1.0_scaffold00046.89, evm_27.TU.AmTr_v1.0_scaffold00046.90, evm_27.TU.AmTr_v1.0_scaffold00046.92, evm_27.TU.AmTr_v1.0_scaffold00046.95, evm_27.TU.AmTr_v1.0_scaffold00046.98, evm_27.TU.AmTr_v1.0_scaffold00047.100, evm_27.TU.AmTr_v1.0_scaffold00047.101, evm_27.TU.AmTr_v1.0_scaffold00047.103, evm_27.TU.AmTr_v1.0_scaffold00047.104, evm_27.TU.AmTr_v1.0_scaffold00047.105, evm_27.TU.AmTr_v1.0_scaffold00047.12, evm_27.TU.AmTr_v1.0_scaffold00047.121, evm_27.TU.AmTr_v1.0_scaffold00047.123,
evm_27.TU.AmTr_v1.0_scaffold00047.124, evm_27.TU.AmTr_v1.0_scaffold00047.125, evm_27.TU.AmTr_v1.0_scaffold00047.126, evm_27.TU.AmTr_v1.0_scaffold00047.127, evm_27.TU.AmTr_v1.0_scaffold00047.132, evm_27.TU.AmTr_v1.0_scaffold00047.135, evm_27.TU.AmTr_v1.0_scaffold00047.137, evm_27.TU.AmTr_v1.0_scaffold00047.139, evm_27.TU.AmTr_v1.0_scaffold00047.146, evm_27.TU.AmTr_v1.0_scaffold00047.148, evm_27.TU.AmTr_v1.0_scaffold00047.150, evm_27.TU.AmTr_v1.0_scaffold00047.151, evm_27.TU.AmTr_v1.0_scaffold00047.152, evm_27.TU.AmTr_v1.0_scaffold00047.153, evm_27.TU.AmTr_v1.0_scaffold00047.156, evm_27.TU.AmTr_v1.0_scaffold00047.157, evm_27.TU.AmTr_v1.0_scaffold00047.158, evm_27.TU.AmTr_v1.0_scaffold00047.162, evm_27.TU.AmTr_v1.0_scaffold00047.163, evm_27.TU.AmTr_v1.0_scaffold00047.165, evm_27.TU.AmTr_v1.0_scaffold00047.167, evm_27.TU.AmTr_v1.0_scaffold00047.168, evm_27.TU.AmTr_v1.0_scaffold00047.170, evm_27.TU.AmTr_v1.0_scaffold00047.171, evm_27.TU.AmTr_v1.0_scaffold00047.172,
evm_27.TU.AmTr_v1.0_scaffold00047.174, evm_27.TU.AmTr_v1.0_scaffold00047.175, evm_27.TU.AmTr_v1.0_scaffold00047.182, evm_27.TU.AmTr_v1.0_scaffold00047.189, evm_27.TU.AmTr_v1.0_scaffold00047.190, evm_27.TU.AmTr_v1.0_scaffold00047.192, evm_27.TU.AmTr_v1.0_scaffold00047.193, evm_27.TU.AmTr_v1.0_scaffold00047.195, evm_27.TU.AmTr_v1.0_scaffold00047.197, evm_27.TU.AmTr_v1.0_scaffold00047.27, evm_27.TU.AmTr_v1.0_scaffold00047.29, evm_27.TU.AmTr_v1.0_scaffold00047.3, evm_27.TU.AmTr_v1.0_scaffold00047.39, evm_27.TU.AmTr_v1.0_scaffold00047.45, evm_27.TU.AmTr_v1.0_scaffold00047.46, evm_27.TU.AmTr_v1.0_scaffold00047.48, evm_27.TU.AmTr_v1.0_scaffold00047.50, evm_27.TU.AmTr_v1.0_scaffold00047.51, evm_27.TU.AmTr_v1.0_scaffold00047.52, evm_27.TU.AmTr_v1.0_scaffold00047.53, evm_27.TU.AmTr_v1.0_scaffold00047.57, evm_27.TU.AmTr_v1.0_scaffold00047.64, evm_27.TU.AmTr_v1.0_scaffold00047.68, evm_27.TU.AmTr_v1.0_scaffold00047.7, evm_27.TU.AmTr_v1.0_scaffold00047.74,
evm_27.TU.AmTr_v1.0_scaffold00047.75, evm_27.TU.AmTr_v1.0_scaffold00047.76, evm_27.TU.AmTr_v1.0_scaffold00047.77, evm_27.TU.AmTr_v1.0_scaffold00047.78, evm_27.TU.AmTr_v1.0_scaffold00047.79, evm_27.TU.AmTr_v1.0_scaffold00047.82, evm_27.TU.AmTr_v1.0_scaffold00047.83, evm_27.TU.AmTr_v1.0_scaffold00047.84, evm_27.TU.AmTr_v1.0_scaffold00047.85, evm_27.TU.AmTr_v1.0_scaffold00047.86, evm_27.TU.AmTr_v1.0_scaffold00047.90, evm_27.TU.AmTr_v1.0_scaffold00047.92, evm_27.TU.AmTr_v1.0_scaffold00047.93, evm_27.TU.AmTr_v1.0_scaffold00047.94, evm_27.TU.AmTr_v1.0_scaffold00047.99, evm_27.TU.AmTr_v1.0_scaffold00048.102, evm_27.TU.AmTr_v1.0_scaffold00048.103, evm_27.TU.AmTr_v1.0_scaffold00048.104, evm_27.TU.AmTr_v1.0_scaffold00048.105, evm_27.TU.AmTr_v1.0_scaffold00048.106, evm_27.TU.AmTr_v1.0_scaffold00048.107, evm_27.TU.AmTr_v1.0_scaffold00048.108, evm_27.TU.AmTr_v1.0_scaffold00048.109, evm_27.TU.AmTr_v1.0_scaffold00048.11, evm_27.TU.AmTr_v1.0_scaffold00048.110,
evm_27.TU.AmTr_v1.0_scaffold00048.112, evm_27.TU.AmTr_v1.0_scaffold00048.114, evm_27.TU.AmTr_v1.0_scaffold00048.115, evm_27.TU.AmTr_v1.0_scaffold00048.117, evm_27.TU.AmTr_v1.0_scaffold00048.12, evm_27.TU.AmTr_v1.0_scaffold00048.120, evm_27.TU.AmTr_v1.0_scaffold00048.121, evm_27.TU.AmTr_v1.0_scaffold00048.123, evm_27.TU.AmTr_v1.0_scaffold00048.125, evm_27.TU.AmTr_v1.0_scaffold00048.127, evm_27.TU.AmTr_v1.0_scaffold00048.13, evm_27.TU.AmTr_v1.0_scaffold00048.134, evm_27.TU.AmTr_v1.0_scaffold00048.136, evm_27.TU.AmTr_v1.0_scaffold00048.137, evm_27.TU.AmTr_v1.0_scaffold00048.14, evm_27.TU.AmTr_v1.0_scaffold00048.140, evm_27.TU.AmTr_v1.0_scaffold00048.142, evm_27.TU.AmTr_v1.0_scaffold00048.144, evm_27.TU.AmTr_v1.0_scaffold00048.146, evm_27.TU.AmTr_v1.0_scaffold00048.147, evm_27.TU.AmTr_v1.0_scaffold00048.148, evm_27.TU.AmTr_v1.0_scaffold00048.149, evm_27.TU.AmTr_v1.0_scaffold00048.15, evm_27.TU.AmTr_v1.0_scaffold00048.150, evm_27.TU.AmTr_v1.0_scaffold00048.151,
evm_27.TU.AmTr_v1.0_scaffold00048.152, evm_27.TU.AmTr_v1.0_scaffold00048.157, evm_27.TU.AmTr_v1.0_scaffold00048.16, evm_27.TU.AmTr_v1.0_scaffold00048.164, evm_27.TU.AmTr_v1.0_scaffold00048.165, evm_27.TU.AmTr_v1.0_scaffold00048.166, evm_27.TU.AmTr_v1.0_scaffold00048.167, evm_27.TU.AmTr_v1.0_scaffold00048.168, evm_27.TU.AmTr_v1.0_scaffold00048.169, evm_27.TU.AmTr_v1.0_scaffold00048.173, evm_27.TU.AmTr_v1.0_scaffold00048.176, evm_27.TU.AmTr_v1.0_scaffold00048.177, evm_27.TU.AmTr_v1.0_scaffold00048.178, evm_27.TU.AmTr_v1.0_scaffold00048.182, evm_27.TU.AmTr_v1.0_scaffold00048.187, evm_27.TU.AmTr_v1.0_scaffold00048.188, evm_27.TU.AmTr_v1.0_scaffold00048.191, evm_27.TU.AmTr_v1.0_scaffold00048.192, evm_27.TU.AmTr_v1.0_scaffold00048.195, evm_27.TU.AmTr_v1.0_scaffold00048.2, evm_27.TU.AmTr_v1.0_scaffold00048.20, evm_27.TU.AmTr_v1.0_scaffold00048.203, evm_27.TU.AmTr_v1.0_scaffold00048.206, evm_27.TU.AmTr_v1.0_scaffold00048.207, evm_27.TU.AmTr_v1.0_scaffold00048.208,
evm_27.TU.AmTr_v1.0_scaffold00048.209, evm_27.TU.AmTr_v1.0_scaffold00048.21, evm_27.TU.AmTr_v1.0_scaffold00048.214, evm_27.TU.AmTr_v1.0_scaffold00048.218, evm_27.TU.AmTr_v1.0_scaffold00048.221, evm_27.TU.AmTr_v1.0_scaffold00048.224, evm_27.TU.AmTr_v1.0_scaffold00048.225, evm_27.TU.AmTr_v1.0_scaffold00048.228, evm_27.TU.AmTr_v1.0_scaffold00048.230, evm_27.TU.AmTr_v1.0_scaffold00048.231, evm_27.TU.AmTr_v1.0_scaffold00048.232, evm_27.TU.AmTr_v1.0_scaffold00048.25, evm_27.TU.AmTr_v1.0_scaffold00048.26, evm_27.TU.AmTr_v1.0_scaffold00048.28, evm_27.TU.AmTr_v1.0_scaffold00048.29, evm_27.TU.AmTr_v1.0_scaffold00048.32, evm_27.TU.AmTr_v1.0_scaffold00048.35, evm_27.TU.AmTr_v1.0_scaffold00048.36, evm_27.TU.AmTr_v1.0_scaffold00048.38, evm_27.TU.AmTr_v1.0_scaffold00048.39, evm_27.TU.AmTr_v1.0_scaffold00048.41, evm_27.TU.AmTr_v1.0_scaffold00048.49, evm_27.TU.AmTr_v1.0_scaffold00048.5, evm_27.TU.AmTr_v1.0_scaffold00048.50, evm_27.TU.AmTr_v1.0_scaffold00048.53,
evm_27.TU.AmTr_v1.0_scaffold00048.54, evm_27.TU.AmTr_v1.0_scaffold00048.58, evm_27.TU.AmTr_v1.0_scaffold00048.62, evm_27.TU.AmTr_v1.0_scaffold00048.67, evm_27.TU.AmTr_v1.0_scaffold00048.68, evm_27.TU.AmTr_v1.0_scaffold00048.7, evm_27.TU.AmTr_v1.0_scaffold00048.70, evm_27.TU.AmTr_v1.0_scaffold00048.73, evm_27.TU.AmTr_v1.0_scaffold00048.75, evm_27.TU.AmTr_v1.0_scaffold00048.78, evm_27.TU.AmTr_v1.0_scaffold00048.79, evm_27.TU.AmTr_v1.0_scaffold00048.82, evm_27.TU.AmTr_v1.0_scaffold00048.83, evm_27.TU.AmTr_v1.0_scaffold00048.84, evm_27.TU.AmTr_v1.0_scaffold00048.87, evm_27.TU.AmTr_v1.0_scaffold00048.88, evm_27.TU.AmTr_v1.0_scaffold00048.91, evm_27.TU.AmTr_v1.0_scaffold00048.92, evm_27.TU.AmTr_v1.0_scaffold00048.97, evm_27.TU.AmTr_v1.0_scaffold00048.98, evm_27.TU.AmTr_v1.0_scaffold00048.99, evm_27.TU.AmTr_v1.0_scaffold00049.101, evm_27.TU.AmTr_v1.0_scaffold00049.102, evm_27.TU.AmTr_v1.0_scaffold00049.105, evm_27.TU.AmTr_v1.0_scaffold00049.106,
evm_27.TU.AmTr_v1.0_scaffold00049.107, evm_27.TU.AmTr_v1.0_scaffold00049.110, evm_27.TU.AmTr_v1.0_scaffold00049.111, evm_27.TU.AmTr_v1.0_scaffold00049.113, evm_27.TU.AmTr_v1.0_scaffold00049.114, evm_27.TU.AmTr_v1.0_scaffold00049.115, evm_27.TU.AmTr_v1.0_scaffold00049.119, evm_27.TU.AmTr_v1.0_scaffold00049.120, evm_27.TU.AmTr_v1.0_scaffold00049.121, evm_27.TU.AmTr_v1.0_scaffold00049.124, evm_27.TU.AmTr_v1.0_scaffold00049.125, evm_27.TU.AmTr_v1.0_scaffold00049.127, evm_27.TU.AmTr_v1.0_scaffold00049.128, evm_27.TU.AmTr_v1.0_scaffold00049.13, evm_27.TU.AmTr_v1.0_scaffold00049.130, evm_27.TU.AmTr_v1.0_scaffold00049.132, evm_27.TU.AmTr_v1.0_scaffold00049.134, evm_27.TU.AmTr_v1.0_scaffold00049.135, evm_27.TU.AmTr_v1.0_scaffold00049.14, evm_27.TU.AmTr_v1.0_scaffold00049.140, evm_27.TU.AmTr_v1.0_scaffold00049.141, evm_27.TU.AmTr_v1.0_scaffold00049.146, evm_27.TU.AmTr_v1.0_scaffold00049.148, evm_27.TU.AmTr_v1.0_scaffold00049.15, evm_27.TU.AmTr_v1.0_scaffold00049.150,
evm_27.TU.AmTr_v1.0_scaffold00049.157, evm_27.TU.AmTr_v1.0_scaffold00049.158, evm_27.TU.AmTr_v1.0_scaffold00049.16, evm_27.TU.AmTr_v1.0_scaffold00049.160, evm_27.TU.AmTr_v1.0_scaffold00049.161, evm_27.TU.AmTr_v1.0_scaffold00049.164, evm_27.TU.AmTr_v1.0_scaffold00049.166, evm_27.TU.AmTr_v1.0_scaffold00049.167, evm_27.TU.AmTr_v1.0_scaffold00049.168, evm_27.TU.AmTr_v1.0_scaffold00049.171, evm_27.TU.AmTr_v1.0_scaffold00049.173, evm_27.TU.AmTr_v1.0_scaffold00049.175, evm_27.TU.AmTr_v1.0_scaffold00049.177, evm_27.TU.AmTr_v1.0_scaffold00049.179, evm_27.TU.AmTr_v1.0_scaffold00049.180, evm_27.TU.AmTr_v1.0_scaffold00049.181, evm_27.TU.AmTr_v1.0_scaffold00049.182, evm_27.TU.AmTr_v1.0_scaffold00049.187, evm_27.TU.AmTr_v1.0_scaffold00049.188, evm_27.TU.AmTr_v1.0_scaffold00049.189, evm_27.TU.AmTr_v1.0_scaffold00049.193, evm_27.TU.AmTr_v1.0_scaffold00049.194, evm_27.TU.AmTr_v1.0_scaffold00049.197, evm_27.TU.AmTr_v1.0_scaffold00049.199, evm_27.TU.AmTr_v1.0_scaffold00049.20,
evm_27.TU.AmTr_v1.0_scaffold00049.205, evm_27.TU.AmTr_v1.0_scaffold00049.206, evm_27.TU.AmTr_v1.0_scaffold00049.207, evm_27.TU.AmTr_v1.0_scaffold00049.208, evm_27.TU.AmTr_v1.0_scaffold00049.209, evm_27.TU.AmTr_v1.0_scaffold00049.21, evm_27.TU.AmTr_v1.0_scaffold00049.210, evm_27.TU.AmTr_v1.0_scaffold00049.211, evm_27.TU.AmTr_v1.0_scaffold00049.216, evm_27.TU.AmTr_v1.0_scaffold00049.219, evm_27.TU.AmTr_v1.0_scaffold00049.220, evm_27.TU.AmTr_v1.0_scaffold00049.221, evm_27.TU.AmTr_v1.0_scaffold00049.222, evm_27.TU.AmTr_v1.0_scaffold00049.223, evm_27.TU.AmTr_v1.0_scaffold00049.225, evm_27.TU.AmTr_v1.0_scaffold00049.228, evm_27.TU.AmTr_v1.0_scaffold00049.232, evm_27.TU.AmTr_v1.0_scaffold00049.235, evm_27.TU.AmTr_v1.0_scaffold00049.238, evm_27.TU.AmTr_v1.0_scaffold00049.240, evm_27.TU.AmTr_v1.0_scaffold00049.241, evm_27.TU.AmTr_v1.0_scaffold00049.244, evm_27.TU.AmTr_v1.0_scaffold00049.246, evm_27.TU.AmTr_v1.0_scaffold00049.247, evm_27.TU.AmTr_v1.0_scaffold00049.249,
evm_27.TU.AmTr_v1.0_scaffold00049.25, evm_27.TU.AmTr_v1.0_scaffold00049.251, evm_27.TU.AmTr_v1.0_scaffold00049.254, evm_27.TU.AmTr_v1.0_scaffold00049.256, evm_27.TU.AmTr_v1.0_scaffold00049.257, evm_27.TU.AmTr_v1.0_scaffold00049.258, evm_27.TU.AmTr_v1.0_scaffold00049.259, evm_27.TU.AmTr_v1.0_scaffold00049.260, evm_27.TU.AmTr_v1.0_scaffold00049.262, evm_27.TU.AmTr_v1.0_scaffold00049.266, evm_27.TU.AmTr_v1.0_scaffold00049.269, evm_27.TU.AmTr_v1.0_scaffold00049.270, evm_27.TU.AmTr_v1.0_scaffold00049.273, evm_27.TU.AmTr_v1.0_scaffold00049.274, evm_27.TU.AmTr_v1.0_scaffold00049.275, evm_27.TU.AmTr_v1.0_scaffold00049.276, evm_27.TU.AmTr_v1.0_scaffold00049.277, evm_27.TU.AmTr_v1.0_scaffold00049.279, evm_27.TU.AmTr_v1.0_scaffold00049.281, evm_27.TU.AmTr_v1.0_scaffold00049.283, evm_27.TU.AmTr_v1.0_scaffold00049.284, evm_27.TU.AmTr_v1.0_scaffold00049.286, evm_27.TU.AmTr_v1.0_scaffold00049.287, evm_27.TU.AmTr_v1.0_scaffold00049.30, evm_27.TU.AmTr_v1.0_scaffold00049.32,
evm_27.TU.AmTr_v1.0_scaffold00049.33, evm_27.TU.AmTr_v1.0_scaffold00049.35, evm_27.TU.AmTr_v1.0_scaffold00049.36, evm_27.TU.AmTr_v1.0_scaffold00049.38, evm_27.TU.AmTr_v1.0_scaffold00049.39, evm_27.TU.AmTr_v1.0_scaffold00049.40, evm_27.TU.AmTr_v1.0_scaffold00049.41, evm_27.TU.AmTr_v1.0_scaffold00049.42, evm_27.TU.AmTr_v1.0_scaffold00049.46, evm_27.TU.AmTr_v1.0_scaffold00049.47, evm_27.TU.AmTr_v1.0_scaffold00049.48, evm_27.TU.AmTr_v1.0_scaffold00049.49, evm_27.TU.AmTr_v1.0_scaffold00049.51, evm_27.TU.AmTr_v1.0_scaffold00049.54, evm_27.TU.AmTr_v1.0_scaffold00049.59, evm_27.TU.AmTr_v1.0_scaffold00049.61, evm_27.TU.AmTr_v1.0_scaffold00049.67, evm_27.TU.AmTr_v1.0_scaffold00049.69, evm_27.TU.AmTr_v1.0_scaffold00049.7, evm_27.TU.AmTr_v1.0_scaffold00049.71, evm_27.TU.AmTr_v1.0_scaffold00049.72, evm_27.TU.AmTr_v1.0_scaffold00049.73, evm_27.TU.AmTr_v1.0_scaffold00049.74, evm_27.TU.AmTr_v1.0_scaffold00049.75, evm_27.TU.AmTr_v1.0_scaffold00049.76,
evm_27.TU.AmTr_v1.0_scaffold00049.77, evm_27.TU.AmTr_v1.0_scaffold00049.78, evm_27.TU.AmTr_v1.0_scaffold00049.80, evm_27.TU.AmTr_v1.0_scaffold00049.81, evm_27.TU.AmTr_v1.0_scaffold00049.84, evm_27.TU.AmTr_v1.0_scaffold00049.85, evm_27.TU.AmTr_v1.0_scaffold00049.86, evm_27.TU.AmTr_v1.0_scaffold00049.89, evm_27.TU.AmTr_v1.0_scaffold00049.9, evm_27.TU.AmTr_v1.0_scaffold00049.90, evm_27.TU.AmTr_v1.0_scaffold00049.91, evm_27.TU.AmTr_v1.0_scaffold00049.92, evm_27.TU.AmTr_v1.0_scaffold00049.94, evm_27.TU.AmTr_v1.0_scaffold00049.95, evm_27.TU.AmTr_v1.0_scaffold00049.99, evm_27.TU.AmTr_v1.0_scaffold00050.102, evm_27.TU.AmTr_v1.0_scaffold00050.104, evm_27.TU.AmTr_v1.0_scaffold00050.11, evm_27.TU.AmTr_v1.0_scaffold00050.12, evm_27.TU.AmTr_v1.0_scaffold00050.15, evm_27.TU.AmTr_v1.0_scaffold00050.17, evm_27.TU.AmTr_v1.0_scaffold00050.18, evm_27.TU.AmTr_v1.0_scaffold00050.19, evm_27.TU.AmTr_v1.0_scaffold00050.20, evm_27.TU.AmTr_v1.0_scaffold00050.22,
evm_27.TU.AmTr_v1.0_scaffold00050.26, evm_27.TU.AmTr_v1.0_scaffold00050.27, evm_27.TU.AmTr_v1.0_scaffold00050.28, evm_27.TU.AmTr_v1.0_scaffold00050.3, evm_27.TU.AmTr_v1.0_scaffold00050.31, evm_27.TU.AmTr_v1.0_scaffold00050.33, evm_27.TU.AmTr_v1.0_scaffold00050.34, evm_27.TU.AmTr_v1.0_scaffold00050.35, evm_27.TU.AmTr_v1.0_scaffold00050.36, evm_27.TU.AmTr_v1.0_scaffold00050.38, evm_27.TU.AmTr_v1.0_scaffold00050.43, evm_27.TU.AmTr_v1.0_scaffold00050.46, evm_27.TU.AmTr_v1.0_scaffold00050.53, evm_27.TU.AmTr_v1.0_scaffold00050.57, evm_27.TU.AmTr_v1.0_scaffold00050.59, evm_27.TU.AmTr_v1.0_scaffold00050.62, evm_27.TU.AmTr_v1.0_scaffold00050.65, evm_27.TU.AmTr_v1.0_scaffold00050.69, evm_27.TU.AmTr_v1.0_scaffold00050.82, evm_27.TU.AmTr_v1.0_scaffold00050.84, evm_27.TU.AmTr_v1.0_scaffold00050.85, evm_27.TU.AmTr_v1.0_scaffold00050.9, evm_27.TU.AmTr_v1.0_scaffold00050.93, evm_27.TU.AmTr_v1.0_scaffold00051.100, evm_27.TU.AmTr_v1.0_scaffold00051.101,
evm_27.TU.AmTr_v1.0_scaffold00051.103, evm_27.TU.AmTr_v1.0_scaffold00051.11, evm_27.TU.AmTr_v1.0_scaffold00051.12, evm_27.TU.AmTr_v1.0_scaffold00051.14, evm_27.TU.AmTr_v1.0_scaffold00051.15, evm_27.TU.AmTr_v1.0_scaffold00051.17, evm_27.TU.AmTr_v1.0_scaffold00051.2, evm_27.TU.AmTr_v1.0_scaffold00051.20, evm_27.TU.AmTr_v1.0_scaffold00051.21, evm_27.TU.AmTr_v1.0_scaffold00051.25, evm_27.TU.AmTr_v1.0_scaffold00051.26, evm_27.TU.AmTr_v1.0_scaffold00051.28, evm_27.TU.AmTr_v1.0_scaffold00051.29, evm_27.TU.AmTr_v1.0_scaffold00051.31, evm_27.TU.AmTr_v1.0_scaffold00051.32, evm_27.TU.AmTr_v1.0_scaffold00051.34, evm_27.TU.AmTr_v1.0_scaffold00051.36, evm_27.TU.AmTr_v1.0_scaffold00051.37, evm_27.TU.AmTr_v1.0_scaffold00051.38, evm_27.TU.AmTr_v1.0_scaffold00051.4, evm_27.TU.AmTr_v1.0_scaffold00051.40, evm_27.TU.AmTr_v1.0_scaffold00051.41, evm_27.TU.AmTr_v1.0_scaffold00051.42, evm_27.TU.AmTr_v1.0_scaffold00051.45, evm_27.TU.AmTr_v1.0_scaffold00051.46,
evm_27.TU.AmTr_v1.0_scaffold00051.49, evm_27.TU.AmTr_v1.0_scaffold00051.5, evm_27.TU.AmTr_v1.0_scaffold00051.50, evm_27.TU.AmTr_v1.0_scaffold00051.51, evm_27.TU.AmTr_v1.0_scaffold00051.56, evm_27.TU.AmTr_v1.0_scaffold00051.58, evm_27.TU.AmTr_v1.0_scaffold00051.59, evm_27.TU.AmTr_v1.0_scaffold00051.60, evm_27.TU.AmTr_v1.0_scaffold00051.61, evm_27.TU.AmTr_v1.0_scaffold00051.62, evm_27.TU.AmTr_v1.0_scaffold00051.69, evm_27.TU.AmTr_v1.0_scaffold00051.70, evm_27.TU.AmTr_v1.0_scaffold00051.72, evm_27.TU.AmTr_v1.0_scaffold00051.73, evm_27.TU.AmTr_v1.0_scaffold00051.78, evm_27.TU.AmTr_v1.0_scaffold00051.81, evm_27.TU.AmTr_v1.0_scaffold00051.83, evm_27.TU.AmTr_v1.0_scaffold00051.84, evm_27.TU.AmTr_v1.0_scaffold00051.85, evm_27.TU.AmTr_v1.0_scaffold00051.87, evm_27.TU.AmTr_v1.0_scaffold00051.88, evm_27.TU.AmTr_v1.0_scaffold00051.89, evm_27.TU.AmTr_v1.0_scaffold00051.9, evm_27.TU.AmTr_v1.0_scaffold00051.91, evm_27.TU.AmTr_v1.0_scaffold00052.1,
evm_27.TU.AmTr_v1.0_scaffold00052.100, evm_27.TU.AmTr_v1.0_scaffold00052.106, evm_27.TU.AmTr_v1.0_scaffold00052.107, evm_27.TU.AmTr_v1.0_scaffold00052.11, evm_27.TU.AmTr_v1.0_scaffold00052.111, evm_27.TU.AmTr_v1.0_scaffold00052.113, evm_27.TU.AmTr_v1.0_scaffold00052.115, evm_27.TU.AmTr_v1.0_scaffold00052.116, evm_27.TU.AmTr_v1.0_scaffold00052.119, evm_27.TU.AmTr_v1.0_scaffold00052.120, evm_27.TU.AmTr_v1.0_scaffold00052.123, evm_27.TU.AmTr_v1.0_scaffold00052.14, evm_27.TU.AmTr_v1.0_scaffold00052.16, evm_27.TU.AmTr_v1.0_scaffold00052.18, evm_27.TU.AmTr_v1.0_scaffold00052.19, evm_27.TU.AmTr_v1.0_scaffold00052.20, evm_27.TU.AmTr_v1.0_scaffold00052.21, evm_27.TU.AmTr_v1.0_scaffold00052.22, evm_27.TU.AmTr_v1.0_scaffold00052.23, evm_27.TU.AmTr_v1.0_scaffold00052.28, evm_27.TU.AmTr_v1.0_scaffold00052.3, evm_27.TU.AmTr_v1.0_scaffold00052.33, evm_27.TU.AmTr_v1.0_scaffold00052.34, evm_27.TU.AmTr_v1.0_scaffold00052.4, evm_27.TU.AmTr_v1.0_scaffold00052.43,
evm_27.TU.AmTr_v1.0_scaffold00052.49, evm_27.TU.AmTr_v1.0_scaffold00052.51, evm_27.TU.AmTr_v1.0_scaffold00052.52, evm_27.TU.AmTr_v1.0_scaffold00052.53, evm_27.TU.AmTr_v1.0_scaffold00052.55, evm_27.TU.AmTr_v1.0_scaffold00052.56, evm_27.TU.AmTr_v1.0_scaffold00052.61, evm_27.TU.AmTr_v1.0_scaffold00052.7, evm_27.TU.AmTr_v1.0_scaffold00052.73, evm_27.TU.AmTr_v1.0_scaffold00052.77, evm_27.TU.AmTr_v1.0_scaffold00052.79, evm_27.TU.AmTr_v1.0_scaffold00052.82, evm_27.TU.AmTr_v1.0_scaffold00052.84, evm_27.TU.AmTr_v1.0_scaffold00052.94, evm_27.TU.AmTr_v1.0_scaffold00052.96, evm_27.TU.AmTr_v1.0_scaffold00052.99, evm_27.TU.AmTr_v1.0_scaffold00053.101, evm_27.TU.AmTr_v1.0_scaffold00053.103, evm_27.TU.AmTr_v1.0_scaffold00053.104, evm_27.TU.AmTr_v1.0_scaffold00053.108, evm_27.TU.AmTr_v1.0_scaffold00053.110, evm_27.TU.AmTr_v1.0_scaffold00053.113, evm_27.TU.AmTr_v1.0_scaffold00053.114, evm_27.TU.AmTr_v1.0_scaffold00053.115, evm_27.TU.AmTr_v1.0_scaffold00053.120,
evm_27.TU.AmTr_v1.0_scaffold00053.121, evm_27.TU.AmTr_v1.0_scaffold00053.123, evm_27.TU.AmTr_v1.0_scaffold00053.124, evm_27.TU.AmTr_v1.0_scaffold00053.125, evm_27.TU.AmTr_v1.0_scaffold00053.127, evm_27.TU.AmTr_v1.0_scaffold00053.129, evm_27.TU.AmTr_v1.0_scaffold00053.13, evm_27.TU.AmTr_v1.0_scaffold00053.135, evm_27.TU.AmTr_v1.0_scaffold00053.136, evm_27.TU.AmTr_v1.0_scaffold00053.139, evm_27.TU.AmTr_v1.0_scaffold00053.14, evm_27.TU.AmTr_v1.0_scaffold00053.142, evm_27.TU.AmTr_v1.0_scaffold00053.146, evm_27.TU.AmTr_v1.0_scaffold00053.148, evm_27.TU.AmTr_v1.0_scaffold00053.154, evm_27.TU.AmTr_v1.0_scaffold00053.155, evm_27.TU.AmTr_v1.0_scaffold00053.158, evm_27.TU.AmTr_v1.0_scaffold00053.16, evm_27.TU.AmTr_v1.0_scaffold00053.161, evm_27.TU.AmTr_v1.0_scaffold00053.163, evm_27.TU.AmTr_v1.0_scaffold00053.165, evm_27.TU.AmTr_v1.0_scaffold00053.168, evm_27.TU.AmTr_v1.0_scaffold00053.169, evm_27.TU.AmTr_v1.0_scaffold00053.170, evm_27.TU.AmTr_v1.0_scaffold00053.173
